Pathway: Citrate cycle (TCA cycle) - Planococcus kocurii
KEGG pathway pku00020
Organism: Planococcus kocurii (Prokaryotes > Bacteria > Bacilli > Planococcus)
Genes are placed on KEGG's reference pathway by orthology. The organism may not use every step.
Class: Metabolism > Carbohydrate metabolism

The citrate cycle (TCA cycle, Krebs cycle) is an important aerobic pathway for the final steps of the oxidation of carbohydrates and fatty acids. The cycle starts with acetyl-CoA, the activated form of acetate, derived from glycolysis and pyruvate oxidation for carbohydrates and from beta oxidation of fatty acids. The two-carbon acetyl group in acetyl-CoA is transferred to the four-carbon compound of oxaloacetate to form the six-carbon compound of citrate. In a series of reactions two carbons in citrate are oxidized to CO2 and the reaction pathway supplies NADH for use in the oxidative phosphorylation and other metabolic processes. The pathway also supplies important precursor metabolites including 2-oxoglutarate. At the end of the cycle the remaining four-carbon part is transformed back to oxaloacetate. According to the genome sequence data, many organisms seem to lack genes for the full cycle, but contain genes for specific segments.

Citrate cycle (TCA cycle, Krebs cycle) (module M00009, complete in this genome):
1) Acetyl-CoA + Oxaloacetate <=> Citrate. Citrate + CoA <=> Acetyl-CoA + H2O + Oxaloacetate (R00351, EC 2.3.3.1). Catalysed by citrate synthase: AUO94_16180, AUO94_10520.
2) Citrate <=> Isocitrate. Citrate <=> cis-Aconitate + H2O (R01325, EC 4.2.1.3). Catalysed by aconitate hydratase: AUO94_09095. Then: Isocitrate <=> cis-Aconitate + H2O (R01900, EC 4.2.1.3). Catalysed by aconitate hydratase: AUO94_09095. Alternatively: Citrate <=> Isocitrate (R01324, EC 4.2.1.3). Catalysed by aconitate hydratase: AUO94_09095.
3) Isocitrate => 2-Oxoglutarate. Isocitrate + NADP+ <=> Oxalosuccinate + NADPH + H+ (R01899, EC 1.1.1.42). Catalysed by isocitrate dehydrogenase: AUO94_10515. Then: Oxalosuccinate <=> 2-Oxoglutarate + CO2 (R00268, EC 1.1.1.42). Catalysed by isocitrate dehydrogenase: AUO94_10515. Alternatively: Isocitrate + NADP+ <=> 2-Oxoglutarate + CO2 + NADPH + H+ (R00267, EC 1.1.1.42). Catalysed by isocitrate dehydrogenase: AUO94_10515.
4) 2-Oxoglutarate + Enzyme N6-(lipoyl)lysine => [Dihydrolipoyllysine-residue succinyltransferase] S-succinyldihydrolipoyllysine. 2-Oxoglutarate + Thiamin diphosphate <=> 3-Carboxy-1-hydroxypropyl-ThPP + CO2 (R00621, EC 1.2.4.2). Catalysed by 2-oxoglutarate dehydrogenase E1 component: AUO94_07895. Then: 3-Carboxy-1-hydroxypropyl-ThPP + Enzyme N6-(lipoyl)lysine <=> [Dihydrolipoyllysine-residue succinyltransferase] S-succinyldihydrolipoyllysine + Thiamin diphosphate (R03316, EC 1.2.4.2). Catalysed by 2-oxoglutarate dehydrogenase E1 component: AUO94_07895. Alternatively: 2-Oxoglutarate + Enzyme N6-(lipoyl)lysine <=> [Dihydrolipoyllysine-residue succinyltransferase] S-succinyldihydrolipoyllysine + CO2 (R01700, EC 1.2.4.2). Catalysed by 2-oxoglutarate dehydrogenase E1 component: AUO94_07895.
5) [Dihydrolipoyllysine-residue succinyltransferase] S-succinyldihydrolipoyllysine <=> Succinyl-CoA + Enzyme N6-(dihydrolipoyl)lysine. Succinyl-CoA + Enzyme N6-(dihydrolipoyl)lysine <=> CoA + [Dihydrolipoyllysine-residue succinyltransferase] S-succinyldihydrolipoyllysine (R02570, EC 2.3.1.61). Catalysed by 2-oxoglutarate dehydrogenase E2 component (dihydrolipoamide succinyltransferase): AUO94_07900.
6) Enzyme N6-(dihydrolipoyl)lysine <=> Enzyme N6-(lipoyl)lysine. Enzyme N6-(dihydrolipoyl)lysine + NAD+ <=> Enzyme N6-(lipoyl)lysine + NADH + H+ (R07618, EC 1.8.1.4). Catalysed by dihydrolipoyl dehydrogenase: AUO94_05575, AUO94_09260.
7) Succinyl-CoA <=> Succinate. ATP + Succinate + CoA <=> ADP + Orthophosphate + Succinyl-CoA (R00405, EC 6.2.1.5). Catalysed by succinyl-CoA synthetase alpha subunit: AUO94_06185; succinyl-CoA synthetase beta subunit: sucC (AUO94_06180). Alternatively: Succinyl-CoA + Acetate <=> Acetyl-CoA + Succinate (R10343, EC 2.8.3.18). Catalysed by succinyl-CoA:acetate CoA-transferase: AUO94_02000, AUO94_02010.
8) Succinate <=> Fumarate. Quinone + Succinate <=> Hydroquinone + Fumarate (R02164, EC 1.3.5.1). Catalysed by succinate dehydrogenase flavoprotein subunit: sdhA (AUO94_10270); succinate dehydrogenase iron-sulfur subunit: sdhB (AUO94_10265), sdhB (AUO94_07465); succinate dehydrogenase cytochrome b subunit: AUO94_10275.
9) Fumarate <=> (S)-Malate. (S)-Malate <=> Fumarate + H2O (R01082, EC 4.2.1.2). Catalysed by fumarate hydratase, class II: AUO94_14935.
10) (S)-Malate => Oxaloacetate. (S)-Malate + NAD+ <=> Oxaloacetate + NADH + H+ (R00342, EC 1.1.1.37). Catalysed by malate dehydrogenase: AUO94_10510. Alternatively: (S)-Malate + Quinone <=> Oxaloacetate + Hydroquinone (R00361, EC 1.1.5.4). Catalysed by malate dehydrogenase (quinone): AUO94_00700.

Pyruvate oxidation, pyruvate => acetyl-CoA (module M00307, complete in this genome):
1) Pyruvate + Thiamin diphosphate => 2-(alpha-Hydroxyethyl)thiamine diphosphate. Pyruvate + Thiamin diphosphate <=> 2-(alpha-Hydroxyethyl)thiamine diphosphate + CO2 (R00014, EC 1.2.4.1). Catalysed by pyruvate dehydrogenase E1 component subunit alpha: AUO94_05560; pyruvate dehydrogenase E1 component subunit beta: AUO94_05565.
2) 2-(alpha-Hydroxyethyl)thiamine diphosphate + Enzyme N6-(lipoyl)lysine <=> [Dihydrolipoyllysine-residue acetyltransferase] S-acetyldihydrolipoyllysine + Thiamin diphosphate (R03270, EC 1.2.4.1). Catalysed by pyruvate dehydrogenase E1 component subunit alpha: AUO94_05560; pyruvate dehydrogenase E1 component subunit beta: AUO94_05565.
3) [Dihydrolipoyllysine-residue acetyltransferase] S-acetyldihydrolipoyllysine <=> Acetyl-CoA + Enzyme N6-(dihydrolipoyl)lysine. Acetyl-CoA + Enzyme N6-(dihydrolipoyl)lysine <=> CoA + [Dihydrolipoyllysine-residue acetyltransferase] S-acetyldihydrolipoyllysine (R02569, EC 2.3.1.12). Catalysed by pyruvate dehydrogenase E2 component (dihydrolipoyllysine-residue acetyltransferase): AUO94_05570.
- Alternative to steps 1-3: Pyruvate => Acetyl-CoA. Pyruvate + CoA + NAD+ <=> Acetyl-CoA + CO2 + NADH + H+ (R00209, EC 1.2.1.104). Catalysed by pyruvate dehydrogenase E1 component subunit alpha: AUO94_05560; pyruvate dehydrogenase E1 component subunit beta: AUO94_05565; dihydrolipoyl dehydrogenase: AUO94_05575, AUO94_09260; pyruvate dehydrogenase E2 component (dihydrolipoyllysine-residue acetyltransferase): AUO94_05570.
4) Enzyme N6-(dihydrolipoyl)lysine <=> Enzyme N6-(lipoyl)lysine. Reaction R07618 (AUO94_05575, AUO94_09260), as in step 6 of module M00009.

Further reactions:
- Oxaloacetate => Phosphoenolpyruvate. ATP + Oxaloacetate <=> ADP + Phosphoenolpyruvate + CO2 (R00341, EC 4.1.1.49). Catalysed by phosphoenolpyruvate carboxykinase (ATP): AUO94_11045.
- Pyruvate => Oxaloacetate. ATP + Pyruvate + HCO3- <=> ADP + Orthophosphate + Oxaloacetate (R00344, EC 6.4.1.1). Catalysed by pyruvate carboxylase: AUO94_05655.

Compounds on the reference map, across all species:
Pyruvate; Acetyl-CoA; 2-Oxoglutarate; Oxaloacetate; Succinate; Thiamin diphosphate; Phosphoenolpyruvate; Succinyl-CoA; Fumarate; (S)-Malate; Citrate; Isocitrate; cis-Aconitate; 2-(alpha-Hydroxyethyl)thiamine diphosphate; Oxalosuccinate; 3-Carboxy-1-hydroxypropyl-ThPP; Enzyme N6-(lipoyl)lysine; Enzyme N6-(dihydrolipoyl)lysine; [Dihydrolipoyllysine-residue succinyltransferase] S-succinyldihydrolipoyllysine; [Dihydrolipoyllysine-residue acetyltransferase] S-acetyldihydrolipoyllysine

Modules complete in this genome:
- Citrate cycle, first carbon oxidation, oxaloacetate => 2-oxoglutarate (M00010)
- Citrate cycle, second carbon oxidation, 2-oxoglutarate => oxaloacetate (M00011)
- Gluconeogenesis, oxaloacetate => fructose-6P (M00003)
- Citrate cycle (TCA cycle, Krebs cycle) (M00009)
- Pyruvate oxidation, pyruvate => acetyl-CoA (M00307)

Related pathways:
- Glycolysis / Gluconeogenesis; Ascorbate and aldarate metabolism; Fatty acid biosynthesis; Fatty acid degradation; Oxidative phosphorylation; Arginine biosynthesis; Alanine, aspartate and glutamate metabolism; Valine, leucine and isoleucine degradation; Tyrosine metabolism; D-Amino acid metabolism; Glyoxylate and dicarboxylate metabolism
